Photosynthesis > photophosphorylation > photosystem II > assembly > thioredoxin *(TRX-M)
Solanum tuberosum, MapMan bin assignment (Mercator4 v7, UniTato)

Identifier: 1.1.1.3.20
Parent bin: Photosynthesis > photophosphorylation > photosystem II > assembly

Genes assigned to this bin (5):
- Soltu.DM.01G047440
- Soltu.DM.07G024380
- Soltu.DM.10G002310
- Soltu.DM.10G004210
- Soltu.DM.12G029650
